Benzoate degradation - Burkholderia humptydooensis FDAARGOS_899
KEGG pathway bhg00362
Organism: Burkholderia humptydooensis FDAARGOS_899 (Prokaryotes > Bacteria > Betaproteobacteria > Burkholderia)
The steps and any description are KEGG's general ones. This genome's genes are matched to them by orthology.
Class: Metabolism > Xenobiotics biodegradation and metabolism

[Catechol ortho-cleavage, catechol => 3-oxoadipate (module M00568, complete in this genome)]
1) Catechol => cis,cis-Muconate. Catechol + Oxygen <=> cis,cis-Muconate (R00817, EC 1.13.11.1). Catalysed by catechol 1,2-dioxygenase: catA (I6G56_27465).
2) cis,cis-Muconate <=> (S)-5-Oxo-2,5-dihydrofuran-2-acetate (R06989, EC 5.5.1.1). Catalysed by muconate cycloisomerase: I6G56_27460.
3) (S)-5-Oxo-2,5-dihydrofuran-2-acetate <=> 2-Oxo-2,3-dihydrofuran-5-acetate (R06990, EC 5.3.3.4). Catalysed by muconolactone D-isomerase: catC (I6G56_27475).
4) 2-Oxo-2,3-dihydrofuran-5-acetate => 3-Oxoadipate. 2-Oxo-2,3-dihydrofuran-5-acetate + H2O <=> 3-Oxoadipate (R02991, EC 3.1.1.24). Catalysed by 3-oxoadipate enol-lactonase: pcaD (I6G56_29500).

[Further reactions]
  Cyclohexane-1-carboxylate => trans-4-Hydroxycyclohexanecarboxylate. Cyclohexane-1-carboxylate + 2 Reduced ferredoxin + Oxygen + 2 H+ <=> trans-4-Hydroxycyclohexanecarboxylate + 2 Oxidized ferredoxin + H2O (R13327, EC 1.14.15.40). Catalysed by 3-phenylpropionate/trans-cinnamate dioxygenase ferredoxin reductase component: I6G56_23450; ferredoxin, 2Fe-2S: fdx (I6G56_13615).
  2-Hydroxy-2,4-pentadienoate => 4-Hydroxy-2-oxopentanoate. 2-Hydroxy-2,4-pentadienoate + H2O <=> 4-Hydroxy-2-oxopentanoate (R02601, EC 4.2.1.80). Catalysed by 2-keto-4-pentenoate hydratase: I6G56_07575.
  4-Hydroxy-2-oxopentanoate => Acetaldehyde + Pyruvate. Acetaldehyde + Pyruvate <=> 4-Hydroxy-2-oxopentanoate (R00750, EC 4.1.3.39). Catalysed by 4-hydroxy 2-oxovalerate aldolase: dmpG (I6G56_07585), dmpG (I6G56_27015).
  Acetaldehyde <=> Acetyl-CoA. Acetaldehyde + CoA + NAD+ <=> Acetyl-CoA + NADH + H+ (R00228, EC 1.2.1.10). Catalysed by acetaldehyde dehydrogenase: I6G56_07580, I6G56_27020.
  2-Hydroxymuconate <=> gamma-Oxalocrotonate (R03966, EC 5.3.2.6). Catalysed by 4-oxalocrotonate tautomerase: I6G56_26955.
  3-Oxoadipate => 3-Oxoadipyl-CoA. Succinyl-CoA + 3-Oxoadipate <=> Succinate + 3-Oxoadipyl-CoA (R02990, EC 2.8.3.6). Catalysed by 3-oxoadipate CoA-transferase, alpha subunit: I6G56_29485; 3-oxoadipate CoA-transferase, beta subunit: I6G56_29490.
  3-Oxoadipyl-CoA => Succinyl-CoA + Acetyl-CoA. Succinyl-CoA + Acetyl-CoA <=> CoA + 3-Oxoadipyl-CoA (R00829, EC 2.3.1.16, 2.3.1.174). Catalysed by acetyl-CoA acyltransferase: I6G56_04440, I6G56_12450; 3-oxoadipyl-CoA thiolase: pcaF (I6G56_18050), pcaF (I6G56_30855).
  3,4-Dihydroxybenzoate => 3-Carboxy-cis,cis-muconate. 3,4-Dihydroxybenzoate + Oxygen <=> 3-Carboxy-cis,cis-muconate (R01631, EC 1.13.11.3). Catalysed by protocatechuate 3,4-dioxygenase, alpha subunit: pcaG (I6G56_21510); protocatechuate 3,4-dioxygenase, beta subunit: pcaH (I6G56_21515).
  3-Carboxy-cis,cis-muconate => 2-Carboxy-2,5-dihydro-5-oxofuran-2-acetate. 2-Carboxy-2,5-dihydro-5-oxofuran-2-acetate <=> 3-Carboxy-cis,cis-muconate (R03307, EC 5.5.1.2). Catalysed by 3-carboxy-cis,cis-muconate cycloisomerase: I6G56_29495.
  2-Carboxy-2,5-dihydro-5-oxofuran-2-acetate <=> 2-Oxo-2,3-dihydrofuran-5-acetate. 2-Carboxy-2,5-dihydro-5-oxofuran-2-acetate <=> 2-Oxo-2,3-dihydrofuran-5-acetate + CO2 (R03470, EC 4.1.1.44). Catalysed by 4-carboxymuconolactone decarboxylase: I6G56_12115, I6G56_23300, I6G56_29140, pcaC (I6G56_29505).
  4-Hydroxybenzoate <=> 3,4-Dihydroxybenzoate. 4-Hydroxybenzoate + Oxygen + NADPH + H+ <=> 3,4-Dihydroxybenzoate + NADP+ + H2O (R01298, EC 1.14.13.2). Catalysed by p-hydroxybenzoate 3-monooxygenase: pobA (I6G56_29480).
  Pimeloyl-CoA => 6-Carboxyhex-2-enoyl-CoA. Pimeloyl-CoA + NAD+ <=> 6-Carboxyhex-2-enoyl-CoA + NADH + H+ (R05311, EC 1.3.1.62). Catalysed by pimeloyl-CoA dehydrogenase large subunit: I6G56_07205; pimeloyl-CoA dehydrogenase small subunit: I6G56_03545, I6G56_07210.
  3-Hydroxypimeloyl-CoA => 3-Oxopimeloyl-CoA. 3-Hydroxypimeloyl-CoA + NAD+ <=> 3-Oxopimeloyl-CoA + NADH + H+ (R05305, EC 1.1.1.35). Catalysed by 3-hydroxyacyl-CoA dehydrogenase / enoyl-CoA hydratase / 3-hydroxybutyryl-CoA epimerase: I6G56_01810; 3-hydroxyacyl-CoA dehydrogenase: I6G56_03535, I6G56_04435, I6G56_12460.
  3-Oxopimeloyl-CoA => Glutaryl-CoA. 3-Oxopimeloyl-CoA + CoA <=> Glutaryl-CoA + Acetyl-CoA (R05586, EC 2.3.1.16). Catalysed by acetyl-CoA acyltransferase: I6G56_04440, I6G56_12450.
  Glutaryl-CoA => Crotonoyl-CoA. Glutaryl-CoA + Electron-transferring flavoprotein <=> Crotonoyl-CoA + Reduced electron-transferring flavoprotein + CO2 (R02488, EC 1.3.8.6). Catalysed by glutaryl-CoA dehydrogenase: I6G56_16390.
  Crotonoyl-CoA => (S)-3-Hydroxybutanoyl-CoA. (S)-3-Hydroxybutanoyl-CoA <=> Crotonoyl-CoA + H2O (R03026, EC 4.2.1.17). Catalysed by enoyl-CoA hydratase: I6G56_18040; 3-hydroxyacyl-CoA dehydrogenase / enoyl-CoA hydratase / 3-hydroxybutyryl-CoA epimerase: I6G56_01810.
  Acetoacetyl-CoA => Acetyl-CoA. 2 Acetyl-CoA <=> CoA + Acetoacetyl-CoA (R00238, EC 2.3.1.16, 2.3.1.9). Catalysed by acetyl-CoA C-acetyltransferase: I6G56_12450, I6G56_01805, I6G56_03300, I6G56_11815, I6G56_11840; acetyl-CoA acyltransferase: I6G56_04440, I6G56_12450.
  Benzoate => (1R,6S)-1,6-Dihydroxycyclohexa-2,4-diene-1-carboxylate. Benzoate + NADH + H+ + Oxygen <=> (1R,6S)-1,6-Dihydroxycyclohexa-2,4-diene-1-carboxylate + NAD+ (R05621, EC 1.14.12.10). Catalysed by benzoate/toluate 1,2-dioxygenase subunit alpha: benA (I6G56_27535); benzoate/toluate 1,2-dioxygenase subunit beta: benB (I6G56_27540); benzoate/toluate 1,2-dioxygenase reductase component: I6G56_27545.
  (1R,6S)-1,6-Dihydroxycyclohexa-2,4-diene-1-carboxylate => Catechol. (1R,6S)-1,6-Dihydroxycyclohexa-2,4-diene-1-carboxylate + NAD+ <=> Catechol + NADH + CO2 + H+ (R00813, EC 1.3.1.25). Catalysed by dihydroxycyclohexadiene carboxylate dehydrogenase: I6G56_27550.
  Benzoate => (1R,6S)-1,6-Dihydroxycyclohexa-2,4-diene-1-carboxylate. Benzoate + NADPH + H+ + Oxygen <=> (1R,6S)-1,6-Dihydroxycyclohexa-2,4-diene-1-carboxylate + NADP+ (R05622, EC 1.14.12.10). Catalysed by benzoate/toluate 1,2-dioxygenase subunit alpha: benA; benzoate/toluate 1,2-dioxygenase subunit beta: benB; benzoate/toluate 1,2-dioxygenase reductase component: I6G56_27545.

[Modules complete in this genome]
  Benzoate degradation, benzoate => catechol / methylbenzoate => methylcatechol (M00551)
  Catechol ortho-cleavage, catechol => 3-oxoadipate (M00568)
